Oxidative phosphorylation in Eimeria necatrix

Class: Energy metabolism. Proteins placed by automatic annotation (unreviewed entries).

Member: cytochrome-c oxidase (EC 7.1.1.9). Genes: F6KBN4, Cox1 (F6KZK4)
  4 Fe(II)-[cytochrome c] + O2 + 8 H(+)(in) = 4 Fe(III)-[cytochrome c] + 2 H2O + 4 H(+)(out) [RHEA:11436]
